XMP biosynthesis via de novo pathway in Desulfonatronospira thiodismutans ASO3-1

Class: Purine metabolism. Proteins placed by automatic annotation (unreviewed entries).

Sub-pathway: XMP from IMP
Step 1 of 1: IMP dehydrogenase (EC 1.1.1.205). Genes: guaB (Dthio_PD2453, D6SQN3)
  IMP + NAD(+) + H2O = XMP + NADH + H(+) [RHEA:11708]
